Organism: Saccharum spontaneum
Source: MapMan bin assignment (PLAZA 5.0)

Genes assigned to this bin (8):
Sspon.06G0005270-3D, Sspon.01G0027600-3D, Sspon.07G0008780-1A, Sspon.07G0008780-1T, Sspon.01G0027600-2B, Sspon.07G0008780-3D, Sspon.01G0027600-1P, Sspon.07G0024150-1B

MapMan bin: RNA biosynthesis > RNA polymerase II-dependent transcription > RNA polymerase-II phosphorylation/dephosphorylation > CTDK-I protein kinase complex > catalytic component CDKC-1/CTK1
Identifier: 15.3.2.1.1
Parent bin: RNA biosynthesis > RNA polymerase II-dependent transcription > RNA polymerase-II phosphorylation/dephosphorylation > CTDK-I protein kinase complex
